Formaldehyde degradation in Aspergillus sclerotialis

Class: One-carbon metabolism. Proteins placed by automatic annotation (unreviewed entries).

Sub-pathway: formate from formaldehyde (glutathione route)
Step 1 of 3: S-(hydroxymethyl)glutathione synthase (EC 4.4.1.22). Genes: PHISCL_05728 (A0A3A2ZI13)
  S-(hydroxymethyl)glutathione = glutathione + formaldehyde [RHEA:22488]
